Organism: Kribbella soli. Proteins placed by automatic annotation (unreviewed entries).

Sub-pathway: sn-glycerol 3-phosphate from glycerol
Step 1 of 1: glycerol kinase (EC 2.7.1.30). Genes: glpK (E0H45_17160, A0A4R0HB42), glpK (E0H45_17145, A0A4R0HCL6)
  glycerol + ATP = sn-glycerol 3-phosphate + ADP + H(+) [RHEA:21644]

Pathway: glycerol degradation via glycerol kinase pathway (polyol metabolism) in Kribbella soli.
